Organism: Neomicrococcus lactis. Proteins placed by automatic annotation (unreviewed entries).

Sub-pathway: L-histidine from 5-phospho-alpha-D-ribose 1-diphosphate
Step 1 of 9: ATP phosphoribosyltransferase (EC 2.4.2.17). Genes: hisG (BKA12_000447, A0A7W9DB12)
  1-(5-phospho-beta-D-ribosyl)-ATP + diphosphate = 5-phospho-alpha-D-ribose 1-diphosphate + ATP [RHEA:18473]
Step 2 of 9: phosphoribosyl-ATP diphosphatase (EC 3.6.1.31). Genes: hisE (BKA12_000446, A0A7W9DAT5)
  1-(5-phospho-beta-D-ribosyl)-ATP + H2O = 1-(5-phospho-beta-D-ribosyl)-5'-AMP + diphosphate + H(+) [RHEA:22828]
Step 3 of 9: phosphoribosyl-AMP cyclohydrolase (EC 3.5.4.19); phosphoribosyl-ATP diphosphatase (EC 3.6.1.31). Genes: hisI (BKA12_000450, A0A7W8Y9Y0)
  1-(5-phospho-beta-D-ribosyl)-5'-AMP + H2O = 1-(5-phospho-beta-D-ribosyl)-5-[(5-phospho-beta-D-ribosylamino)methylideneamino]imidazole-4-carboxamide [RHEA:20049]
  1-(5-phospho-beta-D-ribosyl)-ATP + H2O = 1-(5-phospho-beta-D-ribosyl)-5'-AMP + diphosphate + H(+) [RHEA:22828]
Step 4 of 9: 1-(5-phosphoribosyl)-5-[(5-phosphoribosylamino)methylideneamino]imidazole-4-carboxamide isomerase (EC 5.3.1.16). Genes: hisA (BKA12_001089, A0A7W9DAZ8)
  1-(5-phospho-beta-D-ribosyl)-5-[(5-phospho-beta-D-ribosylamino)methylideneamino]imidazole-4-carboxamide = 5-[(5-phospho-1-deoxy-D-ribulos-1-ylimino)methylamino]-1-(5-phospho-beta-D-ribosyl)imidazole-4-carboxamide [RHEA:15469]
Step 5 of 9: imidazole glycerol-phosphate synthase (EC 4.3.2.10). Genes: hisF (BKA12_000448, A0A7W8Y9E0)
  5-[(5-phospho-1-deoxy-D-ribulos-1-ylimino)methylamino]-1-(5-phospho-beta-D-ribosyl)imidazole-4-carboxamide + L-glutamine = D-erythro-1-(imidazol-4-yl)glycerol 3-phosphate + 5-amino-1-(5-phospho-beta-D-ribosyl)imidazole-4-carboxamide + L-glutamate + H(+) [RHEA:24793]
Step 5 of 9: imidazole glycerol-phosphate synthase (EC 4.3.2.10); glutaminase (EC 3.5.1.2). Genes: hisH (BKA12_001091, A0A7W9DBE2)
  5-[(5-phospho-1-deoxy-D-ribulos-1-ylimino)methylamino]-1-(5-phospho-beta-D-ribosyl)imidazole-4-carboxamide + L-glutamine = D-erythro-1-(imidazol-4-yl)glycerol 3-phosphate + 5-amino-1-(5-phospho-beta-D-ribosyl)imidazole-4-carboxamide + L-glutamate + H(+) [RHEA:24793]
  L-glutamine + H2O = L-glutamate + NH4(+) [RHEA:15889]
Step 6 of 9: imidazoleglycerol-phosphate dehydratase (EC 4.2.1.19). Genes: hisB (BKA12_001092, A0A7W9DBL6)
  D-erythro-1-(imidazol-4-yl)glycerol 3-phosphate = 3-(imidazol-4-yl)-2-oxopropyl phosphate + H2O [RHEA:11040]
Step 7 of 9: histidinol-phosphate transaminase (EC 2.6.1.9). Genes: hisC (BKA12_001093, A0A7W8YAK9)
  L-histidinol phosphate + 2-oxoglutarate = 3-(imidazol-4-yl)-2-oxopropyl phosphate + L-glutamate [RHEA:23744]
Step 8 of 9: histidinol-phosphatase (EC 3.1.3.15). Genes: BKA12_000474 (A0A7W9DAF1)
  L-histidinol phosphate + H2O = L-histidinol + phosphate [RHEA:14465]
Step 9 of 9: histidinol dehydrogenase (EC 1.1.1.23). Genes: hisD (BKA12_000363, A0A7W8Y979)
  L-histidinol + 2 NAD(+) + H2O = L-histidine + 2 NADH + 3 H(+) [RHEA:20641]

Pathway: L-histidine biosynthesis (amino-acid biosynthesis) in Neomicrococcus lactis.
